Streptomycin biosynthesis - Auritidibacter ignavus
KEGG pathway aig00521
Organism: Auritidibacter ignavus (Prokaryotes > Bacteria > Actinomycetota > Auritidibacter)
Projected from a reference pathway through KEGG orthologs, so not all of it need apply to this organism.
Only part of this genome's gene assignments is listed here.
Class: Metabolism > Biosynthesis of other secondary metabolites

Streptomycin is an aminocyclitol-aminoglycoside antibiotic produced by Streptomyces griseus. Streptomycin consists of aminocyclitol (streptidine), 6-deoxyhexose (streptose), and N-methyl-L-glucosamine moieties, which are formed by independent biosynthetic pathways. All of the moieties are derived from D-glucose. The streptidine moiety is synthesized via myo-inositol, which is then oxidized at C-1 and transaminated to give scyllo-inosamine. After phosphorylation, the compound is transamidinated by arginine. The same procedure is repeated at the C-3 position. The streptose moiety is made from D-glucose via a dTDP-glucose pathway. The exact biosynthetic route for the N-methyl-L-glucosamine moiety is unknown, though the biosynthetic gene cluster have been proposed.

## Reactions
- D-Glucose 6-phosphate <=> 1D-myo-Inositol 3-phosphate (R07324, EC 5.5.1.4). Catalysed by myo-inositol-1-phosphate synthase: QDX25_09540.
- 1D-myo-Inositol 3-phosphate => myo-Inositol. 1D-myo-Inositol 3-phosphate + H2O <=> myo-Inositol + Orthophosphate (R01187, EC 3.1.3.25). Catalysed by myo-inositol-1(or 4)-monophosphatase: QDX25_05510, QDX25_06710.
